Organism: Lactobacillus helveticus DPC 4571. Proteins placed by automatic annotation (unreviewed entries).

Sub-pathway: 7,8-dihydroneopterin triphosphate from GTP
Step 1 of 1: GTP cyclohydrolase I (EC 3.5.4.16); 2-amino-4-hydroxy-6-hydroxymethyldihydropteridine diphosphokinase (EC 2.7.6.3). Genes: folE (lhv_1202, A8YVE7)
  GTP + H2O = 7,8-dihydroneopterin 3'-triphosphate + formate + H(+) [RHEA:17473]
  6-hydroxymethyl-7,8-dihydropterin + ATP = (7,8-dihydropterin-6-yl)methyl diphosphate + AMP + H(+) [RHEA:11412]

Pathway: 7,8-dihydroneopterin triphosphate biosynthesis (cofactor biosynthesis) in Lactobacillus helveticus DPC 4571.
